Pathway: Galactose metabolism - Thermomicrobium roseum
KEGG pathway tro00052
Organism: Thermomicrobium roseum (Prokaryotes > Bacteria > Thermomicrobiota > Thermomicrobium)
Projected from a reference pathway through KEGG orthologs, so not all of it need apply to this organism.
Only part of this genome's gene assignments is listed here.
Class: Metabolism > Carbohydrate metabolism

[Reactions]
* UDP-alpha-D-galactose <=> UDP-glucose. UDP-glucose <=> UDP-alpha-D-galactose (R00291, EC 5.1.3.2). Catalysed by UDP-glucose 4-epimerase: galE (trd_1747).
* D-Galactonate => 2-Dehydro-3-deoxy-D-galactonate. D-Galactonate <=> 2-Dehydro-3-deoxy-D-galactonate + H2O (R03033, EC 4.2.1.6). Catalysed by galactonate dehydratase: trd_A0591.
* D-Tagatose 6-phosphate <=> D-Tagatose 1,6-bisphosphate. D-Tagatose 6-phosphate + ATP <=> D-Tagatose 1,6-bisphosphate + ADP (R03236, EC 2.7.1.11). Catalysed by 6-phosphofructokinase 2: pfkB (trd_A0402); ATP-dependent phosphofructokinase / diphosphate-dependent phosphofructokinase: trd_0608, trd_1096.
* D-Tagatose 6-phosphate <=> D-Tagatose 1,6-bisphosphate. CTP + D-Tagatose 6-phosphate <=> CDP + D-Tagatose 1,6-bisphosphate (R03237, EC 2.7.1.11). Catalysed by 6-phosphofructokinase 2: pfkB.
* D-Tagatose 6-phosphate <=> D-Tagatose 1,6-bisphosphate. UTP + D-Tagatose 6-phosphate <=> UDP + D-Tagatose 1,6-bisphosphate (R03238, EC 2.7.1.11). Catalysed by 6-phosphofructokinase 2: pfkB.
* D-Tagatose 6-phosphate <=> D-Tagatose 1,6-bisphosphate. ITP + D-Tagatose 6-phosphate <=> IDP + D-Tagatose 1,6-bisphosphate (R03239, EC 2.7.1.11). Catalysed by 6-phosphofructokinase 2: pfkB.
* alpha-D-Glucose <=> alpha-D-Glucose 6-phosphate. ATP + alpha-D-Glucose <=> ADP + alpha-D-Glucose 6-phosphate (R01786, EC 2.7.1.2). Catalysed by glucokinase: trd_0924, trd_1607.
* Sucrose => D-Glucose + D-Fructose. Sucrose + H2O <=> D-Fructose + D-Glucose (R00801, EC 3.2.1.20). Catalysed by alpha-glucosidase: trd_0082.
